# Glycerolipid metabolism - Megasphaera hexanoica
KEGG pathway mhw00561
Organism: Megasphaera hexanoica (Prokaryotes > Bacteria > other Bacillota > Megasphaera)
Projected from a reference pathway through KEGG orthologs, so not all of it need apply to this organism.
Class: Metabolism > Lipid metabolism

Reactions:
* 1-Acyl-sn-glycerol 3-phosphate => Phosphatidate. Phosphatidate + CoA <=> 1-Acyl-sn-glycerol 3-phosphate + Acyl-CoA (R02241, EC 2.3.1.51). Catalysed by 1-acyl-sn-glycerol-3-phosphate acyltransferase: ACT01_01360.
* Acyl phosphate + sn-Glycerol 3-phosphate => 1-Acyl-sn-glycerol 3-phosphate. Acyl phosphate + sn-Glycerol 3-phosphate <=> 1-Acyl-sn-glycerol 3-phosphate + Orthophosphate (R12241, EC 2.3.1.275). Catalysed by acyl phosphate:glycerol-3-phosphate acyltransferase: ACT01_01340.
* 1,2-Diacyl-sn-glycerol => Phosphatidate. ATP + 1,2-Diacyl-sn-glycerol <=> ADP + Phosphatidate (R02240, EC 2.7.1.107). Catalysed by diacylglycerol kinase (ATP): ACT01_02905.
* 1,2-Diacyl-sn-glycerol => 3-D-Glucosyl-1,2-diacylglycerol. UDP-glucose + 1,2-Diacyl-sn-glycerol <=> UDP + 3-D-Glucosyl-1,2-diacylglycerol (R02689, EC 2.4.1.315). Catalysed by processive 1,2-diacylglycerol beta-glucosyltransferase: ACT01_09450.
* 3-D-Glucosyl-1,2-diacylglycerol => Diglucosyldiacylglycerol. 3-D-Glucosyl-1,2-diacylglycerol + UDP-glucose <=> Diglucosyldiacylglycerol + UDP (R04377, EC 2.4.1.315). Catalysed by processive 1,2-diacylglycerol beta-glucosyltransferase: ACT01_09450.
* Glycerol <=> Glycerone. Glycerol + NAD+ <=> Glycerone + NADH + H+ (R01034, EC 1.1.1.6). Catalysed by glycerol dehydrogenase: ACT01_05115.
* D-Glyceraldehyde <=> D-Glycerate. D-Glyceraldehyde + NAD+ + H2O <=> D-Glycerate + NADH + H+ (R01752, EC 1.2.1.3). Catalysed by aldehyde dehydrogenase (NAD+): ACT01_13225.
* D-Glycerate => 2-Phospho-D-glycerate. D-Glycerate + ATP <=> 2-Phospho-D-glycerate + ADP (R08572, EC 2.7.1.165). Catalysed by glycerate 2-kinase: ACT01_06050.
* Acyl-[acyl-carrier protein] => Acyl phosphate. Acyl-[acyl-carrier protein] + Orthophosphate <=> Acyl phosphate + Acyl-carrier protein (R12240, EC 2.3.1.274). Catalysed by phosphate acyltransferase: ACT01_05035.
